Organism: Medicago truncatula
Source: MapMan bin assignment (PLAZA 5.0)

Dehydrogenase (6):
Medtr7g037440, Medtr7g022440, Medtr7g111760, Medtr6g022860, Medtr0275s0010, Medtr0590s0010

6-phosphogluconolactonase (4):
Medtr1g028320, Medtr1g028330, Medtr3g092110, Medtr5g045000

6-phosphogluconate dehydrogenase (2):
Medtr8g099185, Medtr7g017900

MapMan bin: Carbohydrate metabolism > oxidative pentose phosphate pathway > oxidative phase
Identifier: 3.9.1
Parent bin: Carbohydrate metabolism > oxidative pentose phosphate pathway
Child terms with annotated genes: Carbohydrate metabolism > oxidative pentose phosphate pathway > oxidative phase > glucose-6-phosphate dehydrogenase (6); Carbohydrate metabolism > oxidative pentose phosphate pathway > oxidative phase > 6-phosphogluconolactonase (4); Carbohydrate metabolism > oxidative pentose phosphate pathway > oxidative phase > 6-phosphogluconate dehydrogenase (2)
